FDX2
Organism: Homo sapiens
Evidence: text mining, prediction, high-throughput screens or automatic expansion of pathway diagrams; not curated as such by hand
Identifier: Q6P4F2
Protein name: Ferredoxin-2, mitochondrial

Text-mined or predicted regulation:
Transcription factors without a cited paper, each regulates transcription of FDX2: USF1 [ENCODE-proximal]